Organism: Brucella anthropi ATCC 49188. Proteins placed by automatic annotation (unreviewed entries).

Member: tRNA-guanosine(34) preQ1 transglycosylase (EC 2.4.2.29). Genes: tgt (Oant_2176, A6X0Y8)
  7-aminomethyl-7-carbaguanine + guanosine(34) in tRNA = 7-aminomethyl-7-carbaguanosine(34) in tRNA + guanine [RHEA:24104]
Member: epoxyqueuosine reductase (EC 1.17.99.6). Genes: queG (Oant_1337, A6WYK0)
  epoxyqueuosine(34) in tRNA + AH2 = queuosine(34) in tRNA + A + H2O [RHEA:32159]

Pathway: tRNA-queuosine biosynthesis (trna modification) in Brucella anthropi ATCC 49188.
